Tricarboxylic acid cycle in Aspergillus luchuensis

Class: Carbohydrate metabolism. Proteins placed by automatic annotation (unreviewed entries).

Sub-pathway: succinate from succinyl-CoA (ligase route)
Step 1 of 1: succinate--CoA ligase (ADP-forming) (EC 6.2.1.5). Genes: TCA8 (AKAW2_70823A, A0A146G0B0), TCA9 (AKAW2_40719S, A0A7R7ZZB9)
  succinate + ATP + CoA = succinyl-CoA + ADP + phosphate [RHEA:17661]

Sub-pathway: fumarate from succinate (eukaryal route)
Step 1 of 1: succinate dehydrogenase (EC 1.3.5.1). Genes: SDH1_1 (AKAW2_10629S, A0A7R7VZF2), SDH2 (AKAW2_41099S, A0A7R7WAJ0), SDH1_3 (AKAW2_11058S, A0A7R8A771)
  a quinone + succinate = fumarate + a quinol [RHEA:40523]
